Organism: Triticum urartu

Inferred computationally, by protein orthology, from the curated rice pathway; names of forms and residue numbers follow that pathway's proteins.

Steps in order:

Reaction 1: L-Glu converts to NAcGlu
Equation: L-Glu + Ac-CoA → NAcGlu + CoA-SH
Location: plastid stroma
Catalyst: TuG1812G0700002601.01, L-glutamate N-acetyltransferase activity, acting on acetyl-CoA as donor (EC 2.3.1.1)
Where:
  L-Glu = L-glutamate(1-)
  Ac-CoA = acetyl-CoA(4-)
  NAcGlu = N-acetyl-L-glutamic acid
  CoA-SH = coenzyme A(4-)
Followed by: step 2

Reaction 2: Conversion of NAcGlu to N-acetylglutamyl phosphate
Equation: NAcGlu + ATP → N-acetylglutamyl-phosphate + ADP
Location: plastid stroma
Catalyst: LOC125539427, acetylglutamate kinase activity (EC 2.7.2.8)
Where:
  N-acetylglutamyl-phosphate = N-acetyl-L-gamma-glutamyl phosphate
Followed by: step 3

Reaction 3: Conversion of N-acetylglutamyl phosphate to N-acetyl-L-glutamate-5-semialdehyde
Equation: N-acetylglutamyl-phosphate + NADPH → N-acetyl-L-glutamate 5-semialdehyde + NADP+ + Pi
Location: plastid stroma
Catalyst: TuG1812G0400000780.01, N-acetyl-gamma-glutamyl-phosphate reductase (NADP+) activity (EC 1.2.1.38)
Where:
  N-acetyl-L-glutamate 5-semialdehyde = 2-acetamido-5-oxopentanoic acid
Followed by: step 4

Reaction 4: Conversion of L-Glu to N-acetyl-L-ornithine
Equation: L-Glu + N-acetyl-L-glutamate 5-semialdehyde → N-acetyl-L-ornithine + 2OG
Location: plastid stroma
Catalyst: LOC125546762, aspartate-semialdehyde dehydrogenase (NADP+) activity (EC 1.2.1.11)
Where:
  N-acetyl-L-ornithine = N(2)-acetyl-L-ornithine
  2OG = 2-oxoglutarate(2-)
Followed by: step 5, step 6

Reaction 5: Synthesis of L-Ornithine catalyzed by acetyltransferase
Equation: N-acetyl-L-ornithine + L-Glu → L-Orn + NAcGlu
Location: plastid stroma
Catalyst: LOC125552119, L-glutamate N-acetyltransferase activity, acting on acetyl-L-ornithine as donor (EC 2.3.1.35)
Where:
  L-Orn = L-ornithinium(1+)
Followed by: step 7
Leads on, in another pathway, to: ornithine carbamoyltransferase; Ornithine carbamoyltransferase; ornithine carbamoyltransferase (L-ornithine to L-citrulline)

Reaction 6: Synthesis of L-Ornithine catalyzed by deacetylase
Equation: N-acetyl-L-ornithine + H2O → L-Orn + CH3COO-
Location: plastid stroma
Catalyst: LOC125514183, acetylornithine deacetylase activity (EC 3.5.1.16)
Where:
  CH3COO- = acetic acid
Followed by: step 7
Leads on, in another pathway, to: ornithine carbamoyltransferase; ornithine carbamoyltransferase (L-ornithine to L-citrulline)

Reaction 7: Conversion of L-Ornithine to L-citrulline
Equation: L-Orn + CAP → L-Cit + Pi
Location: plastid stroma
Catalyst: OTC, ornithine carbamoyltransferase activity (EC 2.1.3.3)
Where:
  CAP = carbamoyl phosphate
  L-Cit = L-citrulline zwitterion
Followed by: step 8

Reaction 8: Conversion of L-citrulline to L-argininosuccinate
Equation: L-Asp + L-Cit + ATP → N-(L-Arginino)succinate + PPi + adenosine 5'-monophosphate
Location: plastid stroma
Catalyst: Homologues of argininosuccinate synthase, argininosuccinate synthase activity (EC 6.3.4.5)
Where:
  L-Asp = L-aspartate(1-)
  N-(L-Arginino)succinate = (N(omega)-L-arginino)succinate(1-)
  Homologues of argininosuccinate synthase = any of LOC125516814

Participating genes (8): LOC125514183, LOC125516814, LOC125539427, LOC125546762, LOC125552119, OTC, TuG1812G0400000780.01, TuG1812G0700002601.01

Pathway: Arginine biosynthesis
Plant Reactome R-TUR-1119263; GO: obsolete L-arginine biosynthetic process via ornithine (GO:0042450)

Parent pathway: Amino acid biosynthesis